Protein lipoylation via endogenous pathway in Blastococcus aurantiacus

Class: Protein modification. Proteins placed by automatic annotation (unreviewed entries).

Sub-pathway: protein N(6)-(lipoyl)lysine from octanoyl-[acyl-carrier-protein]
Step 1 of 2: lipoyl(octanoyl) transferase (EC 2.3.1.181). Genes: lipB (SAMN05660662_2524, A0A1G7LV59)
  octanoyl-[ACP] + L-lysyl-[protein] = N(6)-octanoyl-L-lysyl-[protein] + holo-[ACP] + H(+) [RHEA:17665]
Step 2 of 2: lipoyl synthase (EC 2.8.1.8). Genes: lipA (SAMN05660662_2515, A0A1G7LVU1)
  [[Fe-S] cluster scaffold protein carrying a second [4Fe-4S](2+) cluster] + N(6)-octanoyl-L-lysyl-[protein] + 2 oxidized [2Fe-2S]-[ferredoxin] + 2 S-adenosyl-L-methionine + 4 H(+) = [[Fe-S] cluster scaffold protein] + N(6)-[(R)-dihydrolipoyl]-L-lysyl-[protein] + 4 Fe(3+) + 2 hydrogen sulfide + 2 5'-deoxyadenosine + 2 L-methionine + 2 reduced [2Fe-2S]-[ferredoxin] [RHEA:16585]
